# Carbohydrate metabolism > sucrose metabolism > translocation

Organism: Solanum lycopersicum
Source: MapMan bin assignment (MapMan store resource 539)

Carbohydrate metabolism > sucrose metabolism > translocation > sucrose transporter (1):
SUT2

Identifier: 3.1.3
Parent bin: Carbohydrate metabolism > sucrose metabolism
Child terms with annotated genes: Carbohydrate metabolism > sucrose metabolism > translocation > sucrose transporter (1)
